Organism: Rugamonas apoptosis. Proteins placed by automatic annotation (unreviewed entries).

Sub-pathway: AMP from ADP
Step 1 of 1: adenylate kinase (EC 2.7.4.3). Genes: adk (H3H39_23705, A0A7W2FEA9)
  AMP + ATP = 2 ADP [RHEA:12973]

Pathway: AMP biosynthesis via salvage pathway (purine metabolism) in Rugamonas apoptosis.
